# Carbapenem biosynthesis - Paraburkholderia megapolitana
KEGG pathway pmeg00332
Organism: Paraburkholderia megapolitana (Prokaryotes > Bacteria > Betaproteobacteria > Paraburkholderia)
The steps and any description are KEGG's general ones. This genome's genes are matched to them by orthology.
Class: Metabolism > Biosynthesis of other secondary metabolites

Carbapenems are broad-spectrum beta-lactam antibiotics, which are often considered as the antibiotics of last resort. A naturally occurring carbapenem, thienamycin, was first discovered in Streptomyces cattleya. This diagram shows how a simple carbapenem, carbapenem-3-carboxylate, is synthesized from malonyl-CoA and pyrroline-5-carboxylate. For structurally complex carbapenems, such as thienamycin, olivanic acid, epi-thienamycin and carbapenems of the OA-6129 group, uncertainty remains about the mechanism and timing for the inversion of the C-5 carbapenam bridgehead, the desaturation of the C-2/C-3 bond and the attachment of the C-2 and C-6 side chains.

Reactions:
  L-Glutamate => L-Glutamyl 5-phosphate. ATP + L-Glutamate <=> ADP + L-Glutamyl 5-phosphate (R00239, EC 2.7.2.11). Catalysed by glutamate 5-kinase: FNZ07_30755.
  L-Glutamyl 5-phosphate => L-Glutamate 5-semialdehyde. L-Glutamate 5-semialdehyde + Orthophosphate + NADP+ <=> L-Glutamyl 5-phosphate + NADPH + H+ (R03313, EC 1.2.1.41). Catalysed by glutamate-5-semialdehyde dehydrogenase: FNZ07_15955.

Compounds on the reference map, across all species:
CoA; L-Glutamate; Malonyl-CoA; L-Cysteine; L-Proline; Pantetheine; Pantetheine 4'-phosphate; L-Glutamate 5-semialdehyde; L-Glutamyl 5-phosphate; (S)-1-Pyrroline-5-carboxylate; Thienamycin; (5R)-Carbapen-2-em-3-carboxylate; Epithienamycin E; (2S,5S)-trans-Carboxymethylproline; (3S,5S)-Carbapenam-3-carboxylic acid; 8-Dehydroxythienamycin; Northienamycin; OA-6129 B1; OA-6129 B2; N-Acetylthienamycin; Epithienamycin F; OA-6129 A; OA-6129 C; MM 4550; Deacetylepithienamycin F; C20817; C20818; C20819; 2,3-Dihydrothienamycin; C20821; C20822; C20823

Related pathways:
  Arginine and proline metabolism
